Naphthalene degradation - Microbulbifer thermotolerans
KEGG pathway mthd00626
Organism: Microbulbifer thermotolerans (Prokaryotes > Bacteria > other Gammaproteobacteria > Microbulbifer)
Projected from a reference pathway through KEGG orthologs, so not all of it need apply to this organism.
Class: Metabolism > Xenobiotics biodegradation and metabolism

Reactions
* 1-Hydroxymethylnaphthalene => 1-Naphthaldehyde. 1-Hydroxymethylnaphthalene + NAD+ <=> 1-Naphthaldehyde + NADH + H+ (R06917, EC 1.1.1.1). Catalysed by S-(hydroxymethyl)glutathione dehydrogenase / alcohol dehydrogenase: A3224_16125; alcohol dehydrogenase: A3224_01785.
* (2-Naphthyl)methanol => 2-Naphthaldehyde. (2-Naphthyl)methanol + NAD+ <=> 2-Naphthaldehyde + NADH + H+ (R06927, EC 1.1.1.1). Catalysed by S-(hydroxymethyl)glutathione dehydrogenase / alcohol dehydrogenase: A3224_16125; alcohol dehydrogenase: A3224_01785.
